Chorismate biosynthesis in Winogradskyella epiphytica

Class: Metabolic intermediate biosynthesis. Proteins placed by automatic annotation (unreviewed entries).

Sub-pathway: chorismate from D-erythrose 4-phosphate and phosphoenolpyruvate
Step 3 of 7: 3-dehydroquinate dehydratase (EC 4.2.1.10). Genes: aroQ (DFQ11_102465, A0A2V4YEH4)
  3-dehydroquinate = 3-dehydroshikimate + H2O [RHEA:21096]
Step 5 of 7: shikimate kinase (EC 2.7.1.71). Genes: aroK (DFQ11_106145, A0A2V4YBC7)
  shikimate + ATP = 3-phosphoshikimate + ADP + H(+) [RHEA:13121]
Step 6 of 7: 3-phosphoshikimate 1-carboxyvinyltransferase (EC 2.5.1.19). Genes: aroA (DFQ11_10486, A0A2V4X6C0)
  3-phosphoshikimate + phosphoenolpyruvate = 5-O-(1-carboxyvinyl)-3-phosphoshikimate + phosphate [RHEA:21256]
Step 7 of 7: chorismate synthase (EC 4.2.3.5). Genes: aroC (DFQ11_102160, A0A2V4WWH7)
  5-O-(1-carboxyvinyl)-3-phosphoshikimate = chorismate + phosphate [RHEA:21020]
